Pathway: Cyanoamino acid metabolism - Paenibacillus odorifer
KEGG pathway pod00460
Organism: Paenibacillus odorifer (Prokaryotes > Bacteria > Bacilli > Paenibacillus)
Projected from a reference pathway through KEGG orthologs, so not all of it need apply to this organism.
Class: Metabolism > Metabolism of other amino acids

Reactions
* Dhurrin => (S)-4-Hydroxymandelonitrile. Dhurrin + H2O <=> (S)-4-Hydroxymandelonitrile + beta-D-Glucose (R10035, EC 3.2.1.21). Catalysed by beta-glucosidase: PODO_04025, PODO_04190, PODO_24875, PODO_14690, PODO_07525.
* Glycine <=> L-Serine. 5,10-Methylenetetrahydrofolate + Glycine + H2O <=> Tetrahydrofolate + L-Serine (R00945, EC 2.1.2.1). Catalysed by glycine hydroxymethyltransferase: PODO_28785.
* Prunasin => Mandelonitrile. Prunasin + H2O <=> Mandelonitrile + D-Glucose (R02558, EC 3.2.1.21). Catalysed by beta-glucosidase: PODO_04025, PODO_04190, PODO_24875, PODO_14690, PODO_07525.
* Amygdalin => Prunasin. Prunasin + D-Glucose <=> Amygdalin + H2O (R02985, EC 3.2.1.21). Catalysed by beta-glucosidase: PODO_04025, PODO_04190, PODO_24875, PODO_14690, PODO_07525.
* Lotaustralin => (2R)-2-Hydroxy-2-methylbutanenitrile. Lotaustralin + H2O <=> (2R)-2-Hydroxy-2-methylbutanenitrile + beta-D-Glucose (R10039, EC 3.2.1.21). Catalysed by beta-glucosidase: PODO_04025, PODO_04190, PODO_24875, PODO_14690, PODO_07525.
* Linamarin => Acetone cyanohydrin. Linamarin + H2O <=> Acetone cyanohydrin + beta-D-Glucose (R10040, EC 3.2.1.21). Catalysed by beta-glucosidase: PODO_04025, PODO_04190, PODO_24875, PODO_14690, PODO_07525.
